A KEGG organism pathway
Organism: Silurus meridionalis (southern catfish) (Eukaryotes > Animals > Fishes > Siluriformes)
Projected from a reference pathway through KEGG orthologs, so not all of it need apply to this organism.

Interactions and regulation (reference wiring, genes placed by orthology):
  elf2b group (elf2b, elf2a, elf1, 124378025 [ELF1_2_4]) induces expression of casp7.
  prdx4 inhibits xiap.
  xiap inhibits casp7 and traf4a/traf4b.
  casp7 inhibits btf3/btf3l4, lmnb2/lmnl3/lmnb1, eif5/124376554 [EIF5] and parp1.
  traf4a/traf4b activates map3k5/si:ch211-1i11.3.
  map3k5/si:ch211-1i11.3 indirectly activates mapk8b group (mapk8b, mapk8a, mapk9, mapk10).
  mapk8b group activates jun/june/124387939 [JUN] by phosphorylation.
  jun/june/124387939 [JUN] induces expression of dusp10.
  dusp10 inhibits mapk8b group.
  eif2ak3 activates atf4a.
  atf4a inhibits and represses expression of xiap.
  124402477 [HTRA2] inhibits xiap.
  casp8 group (casp8, casp20, casp10, 124394465 [CASP8]) activates casp7.
  egfra activates kras/zgc:55558.
  kras/zgc:55558 activates braf.
  braf activates mapk1/mapk3.
  The complex of stk3 + sav1 + lats2/lats1 inhibits and represses expression of xiap.
  atm activates tp63.
  atr activates tp63.
  traf6 activates the complex of tab2 + map3k7.
  map3k7 activates map2k7 by phosphorylation.
  map2k7 activates mapk8b group by phosphorylation.

Genes:
  btf3 (124379024): nascent polypeptide-associated complex subunit beta [K01527]
  btf3l4 (124391734): nascent polypeptide-associated complex subunit beta [K01527]
  apaf1 (124392742): apoptotic protease-activating factor [K02084]
  boka (124384991): Bcl-2-related ovarian killer protein [K02561]
  bokb (124394230): Bcl-2-related ovarian killer protein [K02561]
  traf6 (124379888): TNF receptor-associated factor 6 [K03175; EC 2.3.2.27]
  124376554: translation initiation factor 5 [K03262]
  eif5 (124377137): translation initiation factor 5 [K03262]
  prdx4 (124379351): peroxiredoxin-4 [K03386; EC 1.11.1.24]
  egfra (124403152): epidermal growth factor receptor [K04361; EC 2.7.10.1]
  braf (124401220): serine\/threonine-protein kinase B-raf [K04365; EC 2.7.11.1]
  mapk1 (124380646): mitogen-activated protein kinase 1 [K04371; EC 2.7.11.24]
  mapk3 (124396687): mitogen-activated protein kinase 3 [K04371; EC 2.7.11.24]
  atf4a (124392712): cyclic AMP-dependent transcription factor ATF-4 [K04374]
  casp7 (124388868): caspase-7 [K04397; EC 3.4.22.60]
  casp8 (124382628): caspase-8 [K04398; EC 3.4.22.61]
  casp20 (124382701): caspase 20, apoptosis-related cysteine peptidase [K04398; EC 3.4.22.61]
  casp10 (124382766): caspase-8 isoform X1 [K04398; EC 3.4.22.61]
  124394465: caspase-8-like [K04398; EC 3.4.22.61]
  tab2 (124401369): TAK1-binding protein 2 [K04404]
  stk3 (124376097): serine/threonine kinase 3 [K04412]
  si:ch211-1i11.3 (124384976): mitogen-activated protein kinase kinase kinase 5 [K04426; EC 2.7.11.25]
  map3k5 (124401148): mitogen-activated protein kinase kinase kinase 5 isoform X1 [K04426; EC 2.7.11.25]
  map3k7 (124401282): mitogen-activated protein kinase kinase kinase 7 isoform X1 [K04427; EC 2.7.11.25]
  map2k7 (124378210): dual specificity mitogen-activated protein kinase kinase 7 isoform X1 [K04431; EC 2.7.12.2]
  mapk8b (124388678): mitogen-activated protein kinase 8 isoform X1 [K04440; EC 2.7.11.24]
  mapk8a (124396097): mitogen-activated protein kinase 8 isoform X1 [K04440; EC 2.7.11.24]
  mapk9 (124397718): mitogen-activated protein kinase 9 [K04440; EC 2.7.11.24]
  mapk10 (124397814): mitogen-activated protein kinase 10 isoform X1 [K04440; EC 2.7.11.24]
  jun (124377376): transcription factor AP-1 [K04448]
  june (124378958): junE proto-oncogene, AP-1 transcription factor subunit [K04448]
  124387939: transcription factor AP-1-like [K04448]
  xiap (124385791): E3 ubiquitin-protein ligase XIAP [K04725; EC 2.3.2.27]
  aifm1 (124379035): apoptosis-inducing factor 1 [K04727; EC 1.-.-.-]
  atm (124402985): serine-protein kinase ATM isoform X1 [K04728; EC 2.7.11.1]
  tspo (124401252): translocator protein [K05770]
  mfn2 (124399536): mitofusin-2 [K06030; EC 3.6.5.-]
  atr (124402835): serine\/threonine-protein kinase ATR isoform X1 [K06640; EC 2.7.11.1]
  lmnb2 (124391040): lamin-B2 [K07611]
  lmnl3 (124391612): lamin L3 isoform X1 [K07611]
  lmnb1 (124393792): lamin-B1 [K07611]
  kras (124392449): GTPase KRas isoform X1 [K07827]
  zgc:55558 (124396747): GTPase KRas [K07827]
  rhot1a (124376395): mitochondrial Rho GTPase 1 [K07870; EC 3.6.5.-]
  124381953: mitochondrial Rho GTPase 1 [K07870; EC 3.6.5.-]
  124402477: LOW QUALITY PROTEIN: serine protease HTRA2, mitochondrial-like [K08669; EC 3.4.21.108]
  124386954: cytochrome c [K08738]
  lats2 (124382872): serine\/threonine-protein kinase LATS2 [K08791; EC 2.7.11.1]
  lats1 (124401550): serine\/threonine-protein kinase LATS1 [K08791; EC 2.7.11.1]
  eif2ak3 (124402539): eukaryotic translation initiation factor 2-alpha kinase 3 [K08860; EC 2.7.11.1]
  124378025: E74-like factor 1/2/4 [K09428]
  elf2b (124381397): E74-like factor 1/2/4 [K09428]
  elf2a (124385830): E74-like factor 1/2/4 [K09428]
  elf1 (124385860): E74-like factor 1/2/4 [K09428]
  traf4a (124394955): TNF receptor-associated factor 4 [K09848]
  traf4b (124398202): TNF receptor-associated factor 4 [K09848]
  tp63 (124387891): tumor protein p63 [K10149]
  birc6 (124389829): LOW QUALITY PROTEIN: baculoviral IAP repeat-containing protein 6 [K10586; EC 2.3.2.23]
  sav1 (124400558): scaffold protein salvador [K16686]
  dnm1l (124385717): dynamin-1-like protein isoform X1 [K17065; EC 3.6.5.5]
  si:dkey-32e23.4 (124400026): dynamin-1-like protein isoform X1 [K17065; EC 3.6.5.5]
  dusp10 (124400948): dual specificity protein phosphatase 10 isoform X1 [K20216; EC 3.1.3.16, 3.1.3.48]
  parp1 (124377296): poly [ADP-ribose] polymerase 1 [K24070; EC 2.4.2.30]

The pathway described above: Apoptosis - fly - Silurus meridionalis (southern catfish)
KEGG pathway smeo04214
Class: Cellular Processes > Cell growth and death
